NAD(+) biosynthesis in Endozoicomonas numazuensis

Class: Cofactor biosynthesis. Proteins placed by automatic annotation (unreviewed entries).

Sub-pathway: NAD(+) from deamido-NAD(+) (L-Gln route)
Step 1 of 1: NAD(+) synthase (glutamine-hydrolyzing) (EC 6.3.5.1). Genes: nadE (GZ78_17180, A0A081NGC1)
  deamido-NAD(+) + L-glutamine + ATP + H2O = L-glutamate + AMP + diphosphate + NAD(+) + H(+) [RHEA:24384]

Sub-pathway: iminoaspartate from L-aspartate (oxidase route)
Step 1 of 1: L-aspartate oxidase (EC 1.4.3.16). Genes: GZ78_10190 (A0A081NHQ0)
  L-aspartate + O2 = iminosuccinate + H2O2 [RHEA:25876]

Sub-pathway: nicotinate D-ribonucleotide from nicotinate
Step 1 of 1: nicotinate phosphoribosyltransferase (EC 6.3.4.21). Genes: pncB (GZ78_27325, A0A081N141)
  5-phospho-alpha-D-ribose 1-diphosphate + nicotinate + ATP + H2O = nicotinate beta-D-ribonucleotide + ADP + phosphate + diphosphate [RHEA:36163]

Sub-pathway: nicotinate D-ribonucleotide from quinolinate
Step 1 of 1: nicotinate-nucleotide diphosphorylase (carboxylating) (EC 2.4.2.19). Genes: GZ78_04250 (A0A081NL89)
  nicotinate beta-D-ribonucleotide + CO2 + diphosphate = quinolinate + 5-phospho-alpha-D-ribose 1-diphosphate + 2 H(+) [RHEA:12733]

Not placed at a step:
Other members. Genes: GZ78_18435 (A0A081NE11)
